# RNA processing > RNA modification > thiolation > CTU1-URM1 pathway > CTU1-CTU2 tRNA thiouridylase complex > component CTU2

Organism: Oryza sativa ssp. japonica
Source: MapMan bin assignment (PLAZA 5.0)

Genes assigned to this bin (1):
- LOC4352669 (cytoplasmic tRNA 2-thiolation protein 2-like)

Identifier: 16.5.5.1.4.2
Parent bin: RNA processing > RNA modification > thiolation > CTU1-URM1 pathway > CTU1-CTU2 tRNA thiouridylase complex
